# Thiamine metabolism - Chromobacterium subtsugae
KEGG pathway csut00730
Organism: Chromobacterium subtsugae (Prokaryotes > Bacteria > Betaproteobacteria > Chromobacterium)
Genes are placed on KEGG's reference pathway by orthology. The organism may not use every step.
Only part of this genome's gene assignments is listed here.
Class: Metabolism > Metabolism of cofactors and vitamins

## Thiamine biosynthesis, archaea, AIR (+ NAD+) => TMP/TPP (module M00896, partly present)
Step 1: Glycine + NAD+ => ADP-5-ethyl-4-methylthiazole-2-carboxylate. Reaction R12026.
Step 2: ADP-5-ethyl-4-methylthiazole-2-carboxylate => 2-(2-Carboxy-4-methylthiazol-5-yl)ethyl phosphate. Reaction R10711.
Step 3: New starting compound: Aminoimidazole ribotide => 4-Amino-2-methyl-5-(phosphooxymethyl)pyrimidine. Aminoimidazole ribotide + S-Adenosyl-L-methionine <=> 4-Amino-2-methyl-5-(phosphooxymethyl)pyrimidine + 5'-Deoxyadenosine + L-Methionine + Formate + CO (R03472, EC 4.1.99.17). Catalysed by phosphomethylpyrimidine synthase: thiC (U6115_01305).
Step 4: 4-Amino-2-methyl-5-(phosphooxymethyl)pyrimidine => 4-Amino-5-hydroxymethyl-2-methylpyrimidine diphosphate. Reaction R04509.
Step 5: 4-Amino-5-hydroxymethyl-2-methylpyrimidine diphosphate + 2-(2-Carboxy-4-methylthiazol-5-yl)ethyl phosphate => Thiamin monophosphate. 4-Amino-5-hydroxymethyl-2-methylpyrimidine diphosphate + 2-(2-Carboxy-4-methylthiazol-5-yl)ethyl phosphate <=> Thiamin monophosphate + Diphosphate + CO2 (R10712, EC 2.5.1.3). Catalysed by thiamine-phosphate pyrophosphorylase: thiE (U6115_01005).
Step 6: Thiamin monophosphate => Thiamin diphosphate. ATP + Thiamin monophosphate <=> ADP + Thiamin diphosphate (R00617, EC 2.7.4.16). Catalysed by thiamine-monophosphate kinase: thiL (U6115_13405).

## Further reactions
1-Deoxy-D-xylulose 5-phosphate + Iminoglycine + Thiocarboxy-[sulfur-carrier protein] => 2-[(2R,5Z)-2-Carboxy-4-methylthiazol-5(2H)-ylidene]ethyl phosphate. 1-Deoxy-D-xylulose 5-phosphate + Iminoglycine + Thiocarboxy-[sulfur-carrier protein] <=> 2-[(2R,5Z)-2-Carboxy-4-methylthiazol-5(2H)-ylidene]ethyl phosphate + Sulfur-carrier protein + 2 H2O (R10247, EC 2.8.1.10). Catalysed by thiazole synthase: U6115_05440.
Thiamin monophosphate => Thiamine. Thiamin monophosphate + H2O <=> Thiamine + Orthophosphate (R02135, EC 3.1.3.1, 3.1.3.100). Catalysed by alkaline phosphatase: U6115_17365, U6115_17370; ribosome biogenesis GTPase / thiamine phosphate phosphatase: rsgA (U6115_13545), rsgA (U6115_14470).
4-Amino-5-hydroxymethyl-2-methylpyrimidine diphosphate + 4-Methyl-5-(2-phosphooxyethyl)thiazole => Thiamin monophosphate. 4-Amino-5-hydroxymethyl-2-methylpyrimidine diphosphate + 4-Methyl-5-(2-phosphooxyethyl)thiazole <=> Diphosphate + Thiamin monophosphate (R03223, EC 2.5.1.3). Catalysed by thiamine-phosphate pyrophosphorylase: thiE.
Thiamin diphosphate => Thiamin monophosphate. Thiamin diphosphate + H2O <=> Thiamin monophosphate + Orthophosphate (R00615, EC 3.6.1.-). Catalysed by ribosome biogenesis GTPase / thiamine phosphate phosphatase: rsgA.
D-Glyceraldehyde 3-phosphate + Pyruvate => 1-Deoxy-D-xylulose 5-phosphate. Pyruvate + D-Glyceraldehyde 3-phosphate <=> 1-Deoxy-D-xylulose 5-phosphate + CO2 (R05636, EC 2.2.1.7). Catalysed by 1-deoxy-D-xylulose-5-phosphate synthase: dxs (U6115_11845).
